L-lysine degradation via saccharopine pathway in Arenibacter palladensis

Class: Amino-acid degradation. Proteins placed by automatic annotation (unreviewed entries).

Sub-pathway: glutaryl-CoA from L-lysine
Step 6 of 6: dihydrolipoyllysine-residue succinyltransferase (EC 2.3.1.61). Genes: SAMN03080594_10582 (A0A1M5CJR6)
  N(6)-[(R)-dihydrolipoyl]-L-lysyl-[protein] + succinyl-CoA = N(6)-[(R)-S(8)-succinyldihydrolipoyl]-L-lysyl-[protein] + CoA [RHEA:15213]
